Organism: Oharaeibacter diazotrophicus. Proteins placed by automatic annotation (unreviewed entries).

Sub-pathway: 2-hydroxy-3-oxobutyl phosphate from D-ribulose 5-phosphate
Step 1 of 1: 3,4-dihydroxy-2-butanone-4-phosphate synthase (EC 4.1.99.12). Genes: ribB (EDD54_1824, A0A4R6RFA0), ribB (EDD54_1268, A0A4R6RLG9)
  D-ribulose 5-phosphate = (2S)-2-hydroxy-3-oxobutyl phosphate + formate + H(+) [RHEA:18457]

Sub-pathway: 5-amino-6-(D-ribitylamino)uracil from GTP
Step 2 of 4: diaminohydroxyphosphoribosylaminopyrimidine deaminase (EC 3.5.4.26); 5-amino-6-(5-phosphoribosylamino)uracil reductase (EC 1.1.1.193). Genes: EDD54_0377 (A0A4R6RJ69)
  2,5-diamino-6-hydroxy-4-(5-phosphoribosylamino)-pyrimidine + H2O + H(+) = 5-amino-6-(5-phospho-D-ribosylamino)uracil + NH4(+) [RHEA:21868]
  5-amino-6-(5-phospho-D-ribitylamino)uracil + NADP(+) = 5-amino-6-(5-phospho-D-ribosylamino)uracil + NADPH + H(+) [RHEA:17845]

Sub-pathway: riboflavin from 2-hydroxy-3-oxobutyl phosphate and 5-amino-6-(D-ribitylamino)uracil
Step 1 of 2: 6,7-dimethyl-8-ribityllumazine synthase (EC 2.5.1.78). Genes: ribH (EDD54_0379, A0A4R6RJC2), ribH (EDD54_1072, A0A4R6RM21)
  (2S)-2-hydroxy-3-oxobutyl phosphate + 5-amino-6-(D-ribitylamino)uracil = 6,7-dimethyl-8-(1-D-ribityl)lumazine + phosphate + 2 H2O + H(+) [RHEA:26152]

Pathway: riboflavin biosynthesis (cofactor biosynthesis) in Oharaeibacter diazotrophicus.
